# Integrated stress response (ISR) signaling pathway - Devosia polycyclovorans
KEGG pathway dpv04156
Organism: Devosia polycyclovorans (Prokaryotes > Bacteria > Alphaproteobacteria > Devosia)
Projected from a reference pathway through KEGG orthologs, so not all of it need apply to this organism.
Class: Cellular Processes > Cell growth and death

Genes:
- ACE4RL_04525: tRNA-Met [K14230]
- ACE4RL_05750: tRNA-Met [K14230]
- ACE4RL_08715: tRNA-Ile [K14230]
- ACE4RL_13200: tRNA-Met [K14230]
- dnaK (ACE4RL_02370): (GenBank) molecular chaperone DnaK [K04043]
- groL (ACE4RL_16895): (GenBank) chaperonin GroEL [K04077; EC 5.6.1.7]
- ACE4RL_03735: gamma-glutamylcyclotransferase [K07232; EC 4.3.2.7]
- ACE4RL_03775: gamma-glutamylcyclotransferase [K07232; EC 4.3.2.7]
